Organism: Rattus norvegicus (translated from human by orthology)

Regulation collected from pathway and interaction resources:
A0A0G2JSI8 regulates transcription of [this gene product] [HTRIdb; PMID 20610535]
Foxp3 regulates transcription of [this gene product] [HTRIdb; PMID 20554955]
Binding partners, no direction known: Cftr [HINT, IntAct; PMID 26618866, 29924966]; Gabarapl2 [SPIKE; PMID 20562859]; Map1lc3a [SPIKE; PMID 20562859]; Map1lc3b [SPIKE; PMID 20562859]; Map1lc3b2 [SPIKE; PMID 20562859]

Target: A6J5D7
Identifier: A6J5D7